A KEGG organism pathway
Organism: Rivularia sp. PCC 7116 (Prokaryotes > Bacteria > Cyanobacteriota > Rivularia)
Derived from the reference map by orthology, which does not show that the pathway is active here.

## Reactions
Chloroacetaldehyde => Chloroacetic acid. Chloroacetaldehyde + NAD+ + H2O <=> Chloroacetic acid + NADH + H+ (R05286, EC 1.2.1.3). Catalysed by aldehyde dehydrogenase (NAD+): Riv7116_0631, Riv7116_5722.
trans-3-Chloro-2-propene-1-ol => trans-3-Chloroallyl aldehyde. trans-3-Chloro-2-propene-1-ol + NAD+ <=> trans-3-Chloroallyl aldehyde + NADH + H+ (R05233, EC 1.1.1.1). Catalysed by S-(hydroxymethyl)glutathione dehydrogenase / alcohol dehydrogenase: Riv7116_2024.
trans-3-Chloroallyl aldehyde => trans-3-Chloroacrylic acid. trans-3-Chloroallyl aldehyde + H2O <=> trans-3-Chloroacrylic acid + 2 H+ (R05237, EC 1.2.1.3). Catalysed by aldehyde dehydrogenase (NAD+): Riv7116_0631, Riv7116_5722.
cis-3-Chloro-2-propene-1-ol => cis-3-Chloroallyl aldehyde. cis-3-Chloro-2-propene-1-ol + NAD+ <=> cis-3-Chloroallyl aldehyde + NADH + H+ (R05234, EC 1.1.1.1). Catalysed by S-(hydroxymethyl)glutathione dehydrogenase / alcohol dehydrogenase: Riv7116_2024.
cis-3-Chloroallyl aldehyde => cis-3-Chloroacrylic acid. cis-3-Chloroallyl aldehyde + H2O <=> cis-3-Chloroacrylic acid + 2 H+ (R05238, EC 1.2.1.3). Catalysed by aldehyde dehydrogenase (NAD+): Riv7116_0631, Riv7116_5722.
Acetylene => Ethylene. Acetylene + Reduced ferredoxin + 2 H+ + ATP + H2O <=> Ethylene + Oxidized ferredoxin + ADP + Orthophosphate (R05496, EC 1.18.6.1). Catalysed by nitrogenase iron protein NifH: Riv7116_6355; nitrogenase molybdenum-iron protein beta chain: Riv7116_6279.

Name of this pathway: Chloroalkane and chloroalkene degradation - Rivularia sp. PCC 7116
KEGG pathway riv00625
Class: Metabolism > Xenobiotics biodegradation and metabolism
